RNA biosynthesis > RNA polymerase II-dependent transcription > RNA polymerase-II phosphorylation/dephosphorylation
Allium sativum, MapMan bin assignment (PLAZA 5.0)

Identifier: 15.3.2
Parent bin: RNA biosynthesis > RNA polymerase II-dependent transcription
Child terms with annotated genes: RNA biosynthesis > RNA polymerase II-dependent transcription > RNA polymerase-II phosphorylation/dephosphorylation > CTDK-I protein kinase complex (2); RNA biosynthesis > RNA polymerase II-dependent transcription > RNA polymerase-II phosphorylation/dephosphorylation > group-I phosphatase (7); RNA biosynthesis > RNA polymerase II-dependent transcription > RNA polymerase-II phosphorylation/dephosphorylation > group-II phosphatase (1); RNA biosynthesis > RNA polymerase II-dependent transcription > RNA polymerase-II phosphorylation/dephosphorylation > group-III phosphatase (5)

RNA biosynthesis > RNA polymerase II-dependent transcription > RNA polymerase-II phosphorylation/dephosphorylation > CTDK-I protein kinase complex (2):
Asa2G05922, Asa8G02293

RNA biosynthesis > RNA polymerase II-dependent transcription > RNA polymerase-II phosphorylation/dephosphorylation > group-I phosphatase (7):
- Asa1G02364
- Asa1G02365
- Asa4G02644
- Asa6G03838
- Asa6G03841
- Asa6G03845
- Asa6G07131

RNA biosynthesis > RNA polymerase II-dependent transcription > RNA polymerase-II phosphorylation/dephosphorylation > group-II phosphatase (1):
Asa2G01600

RNA biosynthesis > RNA polymerase II-dependent transcription > RNA polymerase-II phosphorylation/dephosphorylation > group-III phosphatase (5):
- Asa8G05786
- Asa7G02390
- Asa0G01744
- Asa5G05914
- Asa2G04356
